# Methanohalophilus portucalensis FDF-1T

Carbohydrate-active enzymes of this genome, by CAZy family (locus or protein name [GenBank protein]).
Taxonomy ID: 39664
Lineage: cellular organisms; Archaea; Methanobacteriati; Methanobacteriota; Stenosarchaea group; Methanomicrobia; Methanosarcinales; Methanosarcinaceae; Methanohalophilus
Glycoside Hydrolases (GH) in 1 proteins; GlycosylTransferases (GT) in 10 proteins

GH15 (1): BKM01_08770 [ATU08853.1]
GT2 (2): BKM01_05345 [ATU08241.1]; BKM01_00725 [ATU07430.1]
GT4 (5): BKM01_04465 [ATU08094.1]; BKM01_05420 [ATU08255.1]; BKM01_05430 [ATU08257.1]; BKM01_04450 [ATU08091.1]; BKM01_04435 [ATU08088.1]
GT66 (1): BKM01_05460 [ATU08262.1]
GT81 (1): BKM01_03255 [ATU07879.1]
GTnc (1): BKM01_06155 [ATU08390.1]